Organism: Triticum dicoccoides
Source: MapMan bin assignment (PLAZA 5.0)

Genes assigned to this bin (4):
- LOC119361890 (zinc finger CCCH domain-containing protein 24-like)
- TRIDC3AG013050
- TRIDC3BG017510
- TRIDC5AG021910

MapMan bin: RNA processing > RNA modification > tRNA methylation > tRNA uridine-methyltransferase (TRM2)
Identifier: 16.5.7.7
Parent bin: RNA processing > RNA modification > tRNA methylation
